Glutathione biosynthesis in Nitrosomonas communis

Class: Sulfur metabolism. Proteins placed by automatic annotation (unreviewed entries).

Sub-pathway: glutathione from L-cysteine and L-glutamate
Step 2 of 2: glutathione synthase (EC 6.3.2.3). Genes: gshB (AAW31_05865, A0A0F7KF54), gshB (SAMN05421863_10876, A0A1I4VNJ7)
  gamma-L-glutamyl-L-cysteine + glycine + ATP = glutathione + ADP + phosphate + H(+) [RHEA:13557]
